Organism: Chiloscyllium punctatum. Proteins placed by automatic annotation (unreviewed entries).

Sub-pathway: L-serine from 3-phospho-D-glycerate
Step 2 of 3: phosphoserine transaminase (EC 2.6.1.52). Genes: chiPu_0010039 (A0A401SMF4)
  O-phospho-L-serine + 2-oxoglutarate = 3-phosphooxypyruvate + L-glutamate [RHEA:14329]
  4-(phosphooxy)-L-threonine + 2-oxoglutarate = (R)-3-hydroxy-2-oxo-4-phosphooxybutanoate + L-glutamate [RHEA:16573]
Step 3 of 3: phosphoserine phosphatase (EC 3.1.3.3). Genes: chiPu_0004673 (A0A401S790)
  O-phospho-D-serine + H2O = D-serine + phosphate [RHEA:24873]
  O-phospho-L-serine + H2O = L-serine + phosphate [RHEA:21208]

Pathway: L-serine biosynthesis (amino-acid biosynthesis) in Chiloscyllium punctatum.
